# External stimuli response > light > red/far red light

Organism: Malus domestica
Source: MapMan bin assignment (PLAZA 5.0)

External stimuli response > light > red/far red light > phytochrome photoreceptor (PHY) (7):
- MD12G1197200
- MD05G1291600
- MD13G1153400
- MD09G1126400
- MD10G1267600
- MD16G1153800
- MD04G1183900

External stimuli response > light > red/far red light > PHY-A translocation regulator (FHY1/FHL) (2):
MD12G1144400, MD04G1131300

External stimuli response > light > red/far red light > substrate adaptor module of CUL4-DDB1 ubiquitin ligase complex (9):
- MD01G1076400
- MD06G1037700
- MD06G1101400
- MD07G1145300
- MD10G1328500
- MD11G1247500
- MD14G1121100
- MD15G1405100
- MD16G1272200

External stimuli response > light > red/far red light > substrate adaptor of  phytochrome signalling SCF ubiquitin ligase (EID1) (3):
- MD03G1287400
- MD05G1102300
- MD11G1310800

External stimuli response > light > red/far red light > substrate adaptor of phytochrome signalling SCF ubiquitin ligase (AFR) (4):
- MD05G1283000
- MD08G1127900
- MD10G1261300
- MD15G1107400

External stimuli response > light > red/far red light > transcriptional regulator (FRS) (3):
- MD09G1139500
- MD09G1139600
- MD17G1129000

External stimuli response > light > red/far red light > transcriptional regulator (PIF) (6):
- MD04G1185100
- MD05G1182300
- MD09G1146000
- MD10G1170600
- MD12G1198900
- MD17G1132600

External stimuli response > light > red/far red light > phytochrome-mediated agravitropism (1):
MD03G1078100

Identifier: 26.1.1
Parent bin: External stimuli response > light
Child terms with annotated genes: External stimuli response > light > red/far red light > phytochrome photoreceptor (PHY) (7); External stimuli response > light > red/far red light > PHY-A translocation regulator (FHY1/FHL) (2); External stimuli response > light > red/far red light > substrate adaptor module of CUL4-DDB1 ubiquitin ligase complex (9); External stimuli response > light > red/far red light > substrate adaptor of  phytochrome signalling SCF ubiquitin ligase (EID1) (3); External stimuli response > light > red/far red light > substrate adaptor of phytochrome signalling SCF ubiquitin ligase (AFR) (4); External stimuli response > light > red/far red light > transcriptional regulator (FRS) (3); External stimuli response > light > red/far red light > transcriptional regulator (PIF) (6); External stimuli response > light > red/far red light > phytochrome-mediated agravitropism (1)
